MapMan bin: Protein biosynthesis > ribosome biogenesis > large ribosomal subunit (LSU) > LSU proteome > component RPL4
Species: Vanilla planifolia
Database: MapMan bin assignment (PLAZA 5.0)
Identifier: 17.1.2.1.2
Parent bin: Protein biosynthesis > ribosome biogenesis > large ribosomal subunit (LSU) > LSU proteome

Genes assigned to this bin (1):
- HPP92_019523
